# C5-Branched dibasic acid metabolism - Phocoenobacter atlanticus
KEGG pathway patl00660
Organism: Phocoenobacter atlanticus (Prokaryotes > Bacteria > other Gammaproteobacteria > Phocoenobacter)
The steps and any description are KEGG's general ones. This genome's genes are matched to them by orthology.
Class: Metabolism > Carbohydrate metabolism

Isoleucine biosynthesis, pyruvate => 2-oxobutanoate (module M00535, partly present)
1) Pyruvate => (R)-2-Methylmalate. Reaction R07399. No gene is listed for this step.
2) (R)-2-Methylmalate <=> 2-Methylmaleate. (R)-2-Methylmalate <=> 2-Methylmaleate + H2O (R03896, EC 4.2.1.35). Catalysed by 3-isopropylmalate/(R)-2-methylmalate dehydratase large subunit: leuC (KGI96_03850); 3-isopropylmalate/(R)-2-methylmalate dehydratase small subunit: leuD (KGI96_03855).
3) 2-Methylmaleate <=> D-erythro-3-Methylmalate. 2-Methylmaleate + H2O <=> D-erythro-3-Methylmalate (R03898, EC 4.2.1.35). Catalysed by 3-isopropylmalate/(R)-2-methylmalate dehydratase large subunit: leuC; 3-isopropylmalate/(R)-2-methylmalate dehydratase small subunit: leuD.
4) D-erythro-3-Methylmalate <=> 2-Oxobutanoate. 2-Oxobutanoate + CO2 + NADH + H+ <=> D-erythro-3-Methylmalate + NAD+ (R00994, EC 1.1.1.85). Catalysed by 3-isopropylmalate dehydrogenase: leuB (KGI96_03845).

Further reactions
* Pyruvate => (S)-2-Acetolactate. (S)-2-Acetolactate + CO2 <=> 2 Pyruvate (R00226, EC 2.2.1.6). Catalysed by acetolactate synthase I/II/III large subunit: KGI96_09310; acetolactate synthase II small subunit: ilvM (KGI96_09315).
* Itaconate <=> Itaconyl-CoA. ATP + Itaconate + CoA <=> ADP + Orthophosphate + Itaconyl-CoA (R02404, EC 6.2.1.5). Catalysed by succinyl-CoA synthetase alpha subunit: sucD (KGI96_00565); succinyl-CoA synthetase beta subunit: sucC (KGI96_00570).
